# Vitamin B6 metabolism - Terricaulis silvestris
KEGG pathway tsv00750
Organism: Terricaulis silvestris (Prokaryotes > Bacteria > Alphaproteobacteria > Terricaulis)
Derived from the reference map by orthology, which does not show that the pathway is active here.
Class: Metabolism > Metabolism of cofactors and vitamins

Pyridoxal phosphate biosynthesis, erythrose-4P => pyridoxal-P (module M00124, partly present):
(1) D-Erythrose 4-phosphate <=> 4-Phospho-D-erythronate. Reaction R01825. No gene is listed for this step.
(2) 4-Phospho-D-erythronate <=> 2-Oxo-3-hydroxy-4-phosphobutanoate. Reaction R04210. No gene is listed for this step.
(3) 2-Oxo-3-hydroxy-4-phosphobutanoate <=> O-Phospho-4-hydroxy-L-threonine. O-Phospho-4-hydroxy-L-threonine + 2-Oxoglutarate <=> 2-Oxo-3-hydroxy-4-phosphobutanoate + L-Glutamate (R05085, EC 2.6.1.52). Catalysed by phosphoserine aminotransferase: serC (DSM104635_01131).
(4) O-Phospho-4-hydroxy-L-threonine => 2-Amino-3-oxo-4-phosphonooxybutyrate. O-Phospho-4-hydroxy-L-threonine + NAD+ <=> 2-Amino-3-oxo-4-phosphonooxybutyrate + NADH + H+ (R05681, EC 1.1.1.262). Catalysed by 4-hydroxythreonine-4-phosphate dehydrogenase: pdxA1 (DSM104635_02311).
(5) 2-Amino-3-oxo-4-phosphonooxybutyrate => 3-Amino-2-oxopropyl phosphate. 2-Amino-3-oxo-4-phosphonooxybutyrate <=> 3-Amino-2-oxopropyl phosphate + CO2 (R07406, EC 1.1.1.262). Catalysed by 4-hydroxythreonine-4-phosphate dehydrogenase: pdxA1.
(6) 3-Amino-2-oxopropyl phosphate => Pyridoxine phosphate. 3-Amino-2-oxopropyl phosphate + 1-Deoxy-D-xylulose 5-phosphate <=> Pyridoxine phosphate + Orthophosphate + 2 H2O (R05838, EC 2.6.99.2). Catalysed by pyridoxine 5-phosphate synthase: pdxJ (DSM104635_02168).
(7) Pyridoxine phosphate => Pyridoxal phosphate. Pyridoxine phosphate + Oxygen <=> Hydrogen peroxide + Pyridoxal phosphate (R00278, EC 1.4.3.5). Catalysed by pyridoxamine 5'-phosphate oxidase: pdxH (DSM104635_02565).

Further reactions:
  O-Phospho-4-hydroxy-L-threonine => 4-Hydroxy-L-threonine. O-Phospho-4-hydroxy-L-threonine + H2O <=> 4-Hydroxy-L-threonine + Orthophosphate (R05086, EC 4.2.3.1). Catalysed by threonine synthase: thrC (DSM104635_02946).
  Pyridoxine <=> Pyridoxal. Pyridoxine + NADP+ <=> Pyridoxal + NADPH + H+ (R01708, EC 1.1.1.65). Catalysed by pyridoxine 4-dehydrogenase: ydbC_1 (DSM104635_00533), ydbC_2 (DSM104635_02500).
  Pyridoxal => Pyridoxal phosphate. ATP + Pyridoxal <=> ADP + Pyridoxal phosphate (R00174, EC 2.7.1.35). Catalysed by pyridoxine kinase: pdxY (DSM104635_00249).
  Pyridoxine <=> Pyridoxal. Pyridoxine + Oxygen <=> Pyridoxal + Hydrogen peroxide (R01711, EC 1.4.3.5). Catalysed by pyridoxamine 5'-phosphate oxidase: pdxH.
  Pyridoxine => Pyridoxine phosphate. ATP + Pyridoxine <=> ADP + Pyridoxine phosphate (R01909, EC 2.7.1.35). Catalysed by pyridoxine kinase: pdxY.
  Pyridoxamine phosphate => Pyridoxal phosphate. Pyridoxamine phosphate + H2O + Oxygen <=> Pyridoxal phosphate + Ammonia + Hydrogen peroxide (R00277, EC 1.4.3.5). Catalysed by pyridoxamine 5'-phosphate oxidase: pdxH.
  Pyridoxamine <=> Pyridoxal. Pyridoxamine + H2O + Oxygen <=> Pyridoxal + Ammonia + Hydrogen peroxide (R01710, EC 1.4.3.5). Catalysed by pyridoxamine 5'-phosphate oxidase: pdxH.
  Pyridoxamine => Pyridoxamine phosphate. ATP + Pyridoxamine <=> ADP + Pyridoxamine phosphate (R02493, EC 2.7.1.35). Catalysed by pyridoxine kinase: pdxY.
